# Cytoskeleton in muscle cells - Penaeus monodon (black tiger shrimp)
KEGG pathway pmoo04820
Organism: Penaeus monodon (black tiger shrimp) (Eukaryotes > Animals > other Arthropods > Crustaceans)
The steps and any description are KEGG's general ones. This genome's genes are matched to them by orthology.
Class: Cellular Processes > Cell motility

[Genes]
119588878: LOW QUALITY PROTEIN: collagen alpha-1(XI) chain-like [K19721]
119595265: collagen alpha-1(I) chain-like [K08131]
119569844: cartilage oligomeric matrix protein-like [K04659]
Tsp (119580236): cartilage oligomeric matrix protein-like isoform X1 [K04659]
119582499: cartilage oligomeric matrix protein-like [K04659]
119589683: cartilage oligomeric matrix protein-like [K04659]
119590116: cartilage oligomeric matrix protein-like isoform X1 [K04659]
119590117: cartilage oligomeric matrix protein-like isoform X1 [K04659]
119590118: cartilage oligomeric matrix protein-like [K04659]
119591177: cartilage oligomeric matrix protein-like [K04659]
119570639: LOW QUALITY PROTEIN: collagen alpha-2(IV) chain-like [K06237]
119571608: collagen alpha-3(IV) chain-like [K06237]
119584795: nidogen-like [K06826]
119598648: syndecan-like [K16336]
wb (119580744): laminin subunit alpha-1-like [K05637]
119583785: integrin beta-PS-like isoform X1 [K05719]
119596599: integrin beta-PS-like [K05719]
mys (119596928): integrin beta-PS-like isoform X1 [K05719]
rhea (119572976): talin-2-like isoform X1 [K06271]
Vinc (119598077): vinculin-like [K05700]
119589094: actin, cytoplasmic A3a-like [K05692]
119589496: actin-5C [K05692]
119589497: actin-5C-like [K05692]
119595667: actin, cytoplasmic A3-like [K05692]
119597203: actin, muscle-like [K05692]
119597206: actin, muscle-type A2-like [K05692]
119597275: actin-5, muscle-specific-like [K05692]
119597276: actin-2, muscle-specific-like [K05692]
119597277: actin-2, muscle-specific-like [K05692]
119597278: actin, muscle-like [K05692]
119597301: actin-like isoform X1 [K05692]
119597346: actin, muscle-like [K05692]
119597424: actin-3, muscle-specific-like [K05692]
119597436: actin, muscle-like [K05692]
119597437: actin-3, muscle-specific-like [K05692]
119597617: actin, muscle-like [K05692]
119597618: actin, muscle-like [K05692]
119597636: actin-like [K05692]
119597661: actin, muscle-like [K05692]
119597662: actin, muscle-like [K05692]
119597663: actin, muscle-like [K05692]
119597702: actin-like [K05692]
119597717: actin, muscle-like [K05692]
119597722: actin, muscle-like [K05692]
Dg (119598259): dystroglycan-like [K06265]
Scgalpha (119587753): alpha-sarcoglycan-like [K27061]
Scgbeta (119592176): beta-sarcoglycan-like [K12566]
119579186: delta-sarcoglycan-like [K12563]
119587876: delta-sarcoglycan-like [K12563]
119589011: delta-sarcoglycan-like [K12563]
Syn1 (119597622): beta-1-syntrophin-like [K24064]
Atpalpha (119597587): sodium/potassium-transporting ATPase subunit alpha-like isoform X1 [K01539; EC 7.2.2.13]
119597621: sodium/potassium-transporting ATPase subunit alpha-like [K01539; EC 7.2.2.13]
119580459: sodium/potassium-transporting ATPase subunit beta-like [K01540]
nrv3 (119580803): sodium/potassium-transporting ATPase subunit beta-like isoform X1 [K01540]
119581582: sodium/potassium-transporting ATPase subunit beta-like [K01540]
alpha-Spec (119593718): spectrin alpha chain-like isoform X1 [K06114]
beta-Spec (119573730): spectrin beta chain-like isoform X1 [K06115]
kst (119582031): spectrin beta chain, non-erythrocytic 2-like [K06115]
119581065: uncharacterized protein LOC119581065 isoform X1 [K09377]
119582712: cysteine and glycine-rich protein 1-like [K09377]
119575352: myosin heavy chain, muscle-like [K17751]
119581761: myosin heavy chain, muscle-like [K17751]
119582655: myosin heavy chain, muscle-like [K17751]
119582657: myosin heavy chain, muscle-like [K17751]
119582658: myosin heavy chain, muscle-like [K17751]
119582659: myosin heavy chain, muscle-like [K17751]
119582660: myosin heavy chain, muscle-like [K17751]
119582662: myosin heavy chain, muscle-like [K17751]
119582666: myosin heavy chain, muscle-like [K17751]
119582734: myosin heavy chain, muscle-like isoform X1 [K17751]
119582735: myosin heavy chain, muscle-like [K17751]
119582736: myosin heavy chain, muscle-like [K17751]
119582739: myosin heavy chain, muscle-like [K17751]
119582757: myosin heavy chain, muscle-like [K17751]
zip (119595078): myosin heavy chain, non-muscle-like [K10352]
119570732: actin-like [K12314]
119570735: actin-like [K12314]
119597222: actin-like [K12314]
119597305: actin-like [K12314]
119597306: actin-like [K12314]
119597334: actin-like [K12314]
119597335: actin-like [K12314]
119597341: actin-like [K12314]
119597344: actin-like [K12314]
119597356: actin-like [K12314]
119597359: actin-like [K12314]
119597378: actin-like [K12314]
119597379: actin-like [K12314]
119597413: actin-like [K12314]
119597415: actin-like [K12314]
119597416: actin-like [K12314]
119597627: actin-like isoform X1 [K12314]
119597652: actin-like [K12314]
119597668: actin-like [K12314]
119597670: actin-like [K12314]
119597671: actin-like [K12314]
119597680: actin-like isoform X1 [K12314]
119597681: actin-like [K12314]
119597682: actin-like [K12314]
TpnT (119578711): troponin T, skeletal muscle-like isoform X1 [K12046]
Tm1 (119594951): tropomyosin isoform X1 [K10373]
119577527: LOW QUALITY PROTEIN: titin-like [K12567; EC 2.7.11.1]
cpa (119584563): F-actin-capping protein subunit alpha-like [K10364]
cpb (119589842): F-actin-capping protein subunit beta isoform X1 [K10365]
Zasp52 (119591919): PDZ and LIM domain protein Zasp-like [K19867]
119595654: tropomodulin-1-like isoform X1 [K10370]
119595655: tropomodulin-1-like [K10370]
Frl (119573272): formin-like protein isoform X1 [K23957]
119583506: LOW QUALITY PROTEIN: uncharacterized protein LOC119583506 [K23958]
DAAM (119598351): disheveled-associated activator of morphogenesis 2-like [K04512]
Eno (119581864): enolase isoform X1 [K01689; EC 4.2.1.11]
119581700: ankyrin-2-like [K09255]
119581807: AMP deaminase 2-like [K01490; EC 3.5.4.6]
119583209: transmembrane protein 43 homolog [K27488]
119596603: delta(14)-sterol reductase TM7SF2-like [K19532; EC 1.3.1.70]
119589931: lamin Dm0-like isoform X1 [K07611]
